Organism: Micromonospora pallida. Proteins placed by automatic annotation (unreviewed entries).

Sub-pathway: L-tryptophan from chorismate
Step 1 of 5: anthranilate synthase (EC 4.1.3.27). Genes: trpE (GA0074692_0442, A0A1C6RN70)
  chorismate + L-glutamine = anthranilate + pyruvate + L-glutamate + H(+) [RHEA:21732]
Step 2 of 5: anthranilate phosphoribosyltransferase (EC 2.4.2.18). Genes: trpD (GA0074692_0298, A0A1C6RLE2)
  N-(5-phospho-beta-D-ribosyl)anthranilate + diphosphate = 5-phospho-alpha-D-ribose 1-diphosphate + anthranilate [RHEA:11768]
Step 4 of 5: indole-3-glycerol-phosphate synthase (EC 4.1.1.48). Genes: trpC (GA0074692_0445, A0A1C6RNQ1)
  1-(2-carboxyphenylamino)-1-deoxy-D-ribulose 5-phosphate + H(+) = (1S,2R)-1-C-(indol-3-yl)glycerol 3-phosphate + CO2 + H2O [RHEA:23476]
Step 5 of 5: tryptophan synthase (EC 4.2.1.20). Genes: trpB (GA0074692_0446, A0A1C6RNF9), trpA (GA0074692_0447, A0A1C6RNM6)
  (1S,2R)-1-C-(indol-3-yl)glycerol 3-phosphate + L-serine = D-glyceraldehyde 3-phosphate + L-tryptophan + H2O [RHEA:10532]

Pathway: L-tryptophan biosynthesis (amino-acid biosynthesis) in Micromonospora pallida.
